CTP biosynthesis via de novo pathway in Arthrobacter livingstonensis

Class: Pyrimidine metabolism. Proteins placed by automatic annotation (unreviewed entries).

Sub-pathway: UDP from UMP (UMPK route)
Step 1 of 1: UMP kinase (EC 2.7.4.22). Genes: pyrH (CVV68_15655, A0A2V5L3N9)
  UMP + ATP = UDP + ADP [RHEA:24400]

Sub-pathway: CTP from UDP
Step 2 of 2: CTP synthase (glutamine hydrolyzing) (EC 6.3.4.2). Genes: pyrG (CVV68_11385, A0A2V5LUI8)
  UTP + L-glutamine + ATP + H2O = CTP + L-glutamate + ADP + phosphate + 2 H(+) [RHEA:26426]
  UTP + NH4(+) + ATP = CTP + ADP + phosphate + 2 H(+) [RHEA:16597]
  L-glutamine + H2O = L-glutamate + NH4(+) [RHEA:15889]
